Galactose metabolism in Aspergillus flavus NRRL3357

Class: Carbohydrate metabolism. Proteins placed by automatic annotation (unreviewed entries).

Member: UDP-glucose--hexose-1-phosphate uridylyltransferase (EC 2.7.7.12). Genes: F9C07_7323 (B8NGA5)
  alpha-D-galactose 1-phosphate + UDP-alpha-D-glucose = alpha-D-glucose 1-phosphate + UDP-alpha-D-galactose [RHEA:13989]
Member: UDP-glucose 4-epimerase (EC 5.1.3.2). Genes: F9C07_2287183 (A0A7U2MZ44)
  UDP-alpha-D-glucose = UDP-alpha-D-galactose [RHEA:22168]
